Organism: Pedobacter polaris. Proteins placed by automatic annotation (unreviewed entries).

Sub-pathway: GDP-L-fucose from GDP-alpha-D-mannose
Step 2 of 2: GDP-L-fucose synthase (EC 1.1.1.271). Genes: fcl (FA048_05525, A0A4U1CUY3), fcl (FA048_05565, A0A4U1CVV8)
  GDP-beta-L-fucose + NADP(+) = GDP-4-dehydro-alpha-D-rhamnose + NADPH + H(+) [RHEA:18885]

Pathway: GDP-L-fucose biosynthesis via de novo pathway (nucleotide-sugar biosynthesis) in Pedobacter polaris.
